Organism: Prunus mume
Source: PlantRegMap
Method: promoter motif matches that lie in conserved elements or pass the FunTFBS conservation filter

Targets with a functional binding site (FunTFBS) (28):
LOC103339678, LOC103325402, LOC103324426, LOC103335844, LOC103322005, LOC103319650, LOC103336079, LOC103322430, LOC103319860, LOC103334679, LOC103327899, LOC103341849, LOC103325606, LOC103319546, LOC103333419, LOC103322441, LOC103320285, LOC103324261, LOC103339483, LOC103324424, rps3, LOC103330203, LOC103333786, LOC103337694, LOC103320003,
LOC103338917, LOC103331030, LOC103325821

Targets with a motif in a conserved element (80):
LOC103319111, LOC103319151, LOC103319284, LOC103320075, LOC103320117, LOC103322013, LOC103322428, LOC103322512, LOC103323022, LOC103323137, LOC103323408, LOC103323486, LOC103324255, LOC103324280, LOC103324303, LOC103324629, LOC103324899, LOC103325092, LOC103325363, LOC103327287, LOC103327732, LOC103328825, LOC103329395, LOC103329564, LOC103329748,
LOC103329756, LOC103330017, LOC103330086, LOC103330374, LOC103330705, LOC103330816, LOC103331110, LOC103331112, LOC103331242, LOC103331712, LOC103332034, LOC103333364, LOC103333600, LOC103333614, LOC103333772, LOC103334303, LOC103334860, LOC103335139, LOC103335501, LOC103335521, LOC103335737, LOC103337444, LOC103337667, LOC103337684, LOC103337871,
LOC103338063, LOC103338193, LOC103338435, LOC103338886, LOC103338900, LOC103339154, LOC103339549, LOC103340181, LOC103340231, LOC103340359, LOC103340633, LOC103340742, LOC103341184, LOC103341999, LOC103342529, LOC103342799, LOC103343208, LOC103343355, LOC103343523, LOC103344065, LOC103344582, LOC107880524, LOC107881478, petB, psbH,
psbN, psbT, TRNAA-UGC, trnG-GCC, trnS-GCU

Regulon: LOC103332064 targets
